Gut microbiome atlas model msp_0545: Porphyrin and chlorophyll metabolism
Organism: Pseudoflavonifractor sp. An184 (metagenomic species pangenome msp_0545)
42 reactions.
The model file names no subsystems; reactions are grouped by the subsystem or pathway that their identifiers have in BiGG, VMH, KEGG or MetaCyc, so a group may be only a fragment of its pathway.

reaction | equation | compartment | EC | gene rule | PMID
rxn00029: 5-Aminolevulinate hydro-lyase(adding 5-aminolevulinate and | 2 5-Aminolevulinate → 2 H2O + H+ + Porphobilinogen | cytosol | 4.2.1.24 | - | -
rxn00060: Porphobilinogen ammonia-lyase (polymerizing) | H2O + 4 Porphobilinogen → 4 NH3 + Hydroxymethylbilane | cytosol | 2.5.1.61, 4.3.1.8 | - | -
rxn02264: Hydroxymethylbilane hydro-lyase(cyclizing) | Hydroxymethylbilane ⇌ H2O + UroporphyrinogenIII | cytosol | 4.2.1.75 | - | -
rxn02287: S-Adenosyl-L-methionine:uroporphyrin-III C-methyltransferase | 2 S-Adenosyl-L-methionine + UroporphyrinogenIII ⇌ 2 S-Adenosyl-homocysteine + 2 H+ + Precorrin 2 | cytosol | 2.1.1.107 | - | -
rxn02775: S-Adenosyl-L-methionine:precorrin-4 C20-methyltransferase | S-Adenosyl-L-methionine + H+ + Precorrin 2 ⇌ S-Adenosyl-homocysteine + Precorrin 3A | cytosol | 2.1.1.130 | - | -
rxn03491: S-Adenosyl-L-methionine:1-precorrin-6Y C5,15-methyltransferase | 2 S-Adenosyl-L-methionine + Precorrin 6B ⇌ CO2 + 2 S-Adenosyl-homocysteine + 2 H+ + Precorrin 8 | cytosol | 2.1.1.132 | - | -
rxn03513: S-Adenosyl-L-methionine:precorrin-3B C17-methyltransferase | S-Adenosyl-L-methionine + Precorrin 3B ⇌ S-Adenosyl-homocysteine + 2 H+ + Precorrin 4 | cytosol | 2.1.1.131 | - | -
rxn03514: S-adenosyl-L-methionine:precorrin-4 C11 methyltransferase | S-Adenosyl-L-methionine + Precorrin 4 ⇌ S-Adenosyl-homocysteine + H+ + Precorrin 5 | cytosol | 2.1.1.133 | - | -
rxn04047: precorrin-3B C17-methyltransferase | S-Adenosyl-L-methionine + Cobalt-precorrin 3 ⇌ S-Adenosyl-homocysteine + H+ + Cobalt-precorrin 4 | cytosol | 2.1.1.131 | - | -
rxn04048: cobalt-precorrin-4 methyltransferase | S-Adenosyl-L-methionine + Cobalt-precorrin 4 ⇌ S-Adenosyl-homocysteine + Cobalt-precorrin 5 | cytosol | 2.1.1.133 | - | -
rxn07587 | S-Adenosyl-homocysteine + H+ + Cobalt-precorrin 6 → S-Adenosyl-L-methionine + Cobalt-precorrin 5B | cytosol | 2.1.1.195 | - | -
rxn04704: coproporphyrinogen-III:S-adenosyl-L-methionine | 2 S-Adenosyl-L-methionine + CoproporphyrinogenIII ⇌ 2 CO2 + 2 L-Methionine + ProtoporphyrinogenIX + 2 5'-Deoxyadenosine | cytosol | 1.3.99.22 | - | -
rxn14270: S-adenosyl-L-methionine:cobalt-factor-II C20-methyltransferase | S-Adenosyl-L-methionine + Cobalt-precorrin 2 ⇌ S-Adenosyl-homocysteine + Cobalt-factor III | cytosol | 2.1.1.151 | - | -
rxn07586 | H+ + Acetaldehyde + Cobalt-precorrin 5B → H2O + Cobalt-precorrin 5 | cytosol | 3.7.1.12 | - | -
rxn03512: Precorrin 8X 11,12-methylmutase | H+ + Precorrin 8 ⇌ Hydrogenobyrinate | cytosol | 5.4.1.2 | - | -
rxn06887 | 2 H2O + 2 ATP + 2 L-Glutamine + Hydrogenobyrinate ⇌ 2 ADP + 2 Phosphate + 2 L-Glutamate + 2 H+ + Hydrogenobyrinate diamide | cytosol | 6.3.5.9 | - | -
rxn03540: adenosylcobyric acid synthase (glutamine-hydrolysing) | 4 H2O + 4 ATP + 4 L-Glutamine + Adenosyl cobyrinate diamide ⇌ 4 ADP + 4 Phosphate + 4 L-Glutamate + 4 H+ + Adenosylcobyric acid | cytosol | 6.3.5.10 | - | -
rxn06937: L-Glutamate:tRNA(Glu) ligase (AMP-forming) | ATP + L-Glutamate + H+ + tRNA-Glu → PPi + AMP + L-Glutamyl-tRNA-Glu | cytosol | 6.1.1.17, 6.1.1.24 | - | -
rxn06591: L-glutamate-semialdehyde: NADP+ | NADPH + H+ + L-Glutamyl-tRNA-Glu ⇌ NADP + L-Glutamate1-semialdehyde + tRNA-Glu | cytosol | 1.2.1.70 | - | -
rxn01629: (S)-4-Amino-5-oxopentanoate 4,5-aminomutase | 5-Aminolevulinate ⇌ L-Glutamate1-semialdehyde | cytosol | 5.4.3.8 | - | -
rxn06979 | 2 H2O + 2 ATP + 2 L-Glutamine + Cobyrinate ⇌ 2 ADP + 2 Phosphate + 2 L-Glutamate + 2 H+ + Cob(II)yrinate diamide | cytosol | 6.3.1.- | - | -
rxn04384: adenosylcobyric acid:(R)-1-aminopropan-2-yl phosphate ligase | ATP + (R)-1-Aminopropan-2-yl phosphate + Adenosylcobyric acid ⇌ ADP + Phosphate + 2 H+ + Adenosyl cobinamide phosphate | cytosol | 6.3.1.10 | - | -
rxn03536: Adenosyl cobinamide kinase | ADP + H+ + Adenosyl cobinamide phosphate → ATP + Adenosyl cobinamide | cytosol | 2.7.1.156 | - | -
rxn05029: ATP:cobinamide Cobeta-adenosyltransferase | Triphosphate + Adenosyl cobinamide → ATP + Cobinamide | cytosol | 2.5.1.17 | - | -
rxn05054: adenosylcobyric acid:(R)-1-aminopropan-2-ol ligase (ADP-forming) | ADP + Phosphate + H+ + Adenosyl cobinamide → ATP + 1-Aminopropan-2-ol + Adenosylcobyric acid | cytosol | 6.3.1.10 | - | -
rxn03537: Adenosyl cobinamide phosphate guanyltransferase | GTP + H+ + Adenosyl cobinamide phosphate ⇌ PPi + Adenosylcobinamide-GDP | cytosol | 2.7.7.62 | - | -
rxn03538: Adenosylcobalamin 5'-phosphate synthase | alpha-Ribazole + Adenosylcobinamide-GDP ⇌ GMP + Calomide | cytosol | 2.7.8.26 | - | -
rxn08194: cob(I)alamin adenosyltransferase | ATP + Cbl ⇌ Calomide + Triphosphate | cytosol | 2.5.1.17 | - | -
rxn03535: ATP:cob(I)yrinic acid-a,c-diamide Cobeta-adenosyltransferase | Triphosphate + Adenosyl cobyrinate diamide → ATP + Cob(I)yrinate diamide | cytosol | 2.5.1.17 | - | -
rxn04413 | GDP + H+ + Adenosyl cobinamide phosphate → GTP + Adenosyl cobinamide | cytosol | 2.7.1.156 | - | -
rxn02288: Uroporphyrinogen-III carboxy-lyase | 4 H+ + UroporphyrinogenIII ⇌ 4 CO2 + CoproporphyrinogenIII | cytosol | 4.1.1.37 | - | -
rxn02303: Coproporphyrinogen:oxygen oxidoreductase(decarboxylating) | O2 + 2 H+ + CoproporphyrinogenIII → 2 H2O + 2 CO2 + ProtoporphyrinogenIX | cytosol | 1.3.3.3 | - | -
rxn01721: UDPglucuronate beta-D-glucuronosyltransferase(acceptor-unspecific) | 2 H+ + 2 UDPglucuronate + Bilirubin → 2 UDP + Bilirubin-bisglucuronoside | cytosol | 2.4.1.17 | - | -
rxn02056: S-Adenosyl-L-methionine:uroporphyrin-III C-methyltransferase | 2 H+ + Siroheme → Sirohydrochlorin + Fe2+ | cytosol | 4.99.1.4 | - | -
rxn02774: S-Adenosyl-L-methionine:uroporphyrin-III C-methyltransferase | NADH + H+ + Sirohydrochlorin → NAD + Precorrin 2 | cytosol | 1.3.1.76, 2.1.1.107 | - | -
rxn02897: Nicotinate-nucleotide:dimethylbenzimidazole | Nicotinate ribonucleotide + Dimethylbenzimidazole ⇌ H+ + Niacin + alpha-Ribazole 5'-phosphate | cytosol | 2.4.2.21 | - | -
rxn03150: alpha-ribazole 5-phosphate phosphatase | H2O + alpha-Ribazole 5'-phosphate → Phosphate + H+ + alpha-Ribazole | cytosol | 3.1.3.73 | - | -
rxn03384: Uroporphyrinogen I carboxy-lyase | 4 H+ + UroporphyrinogenI ⇌ 4 CO2 + CoproporphyrinogenI | cytosol | 4.1.1.37 | - | -
rxn03492: precorrin-6Y:NADP+ oxidoreductase | NADP + Precorrin 6B ⇌ NADPH + H+ + Precorrin 6A | cytosol | 1.3.1.54 | - | -
rxn04050: precorrin-6A reductase | NADPH + H+ + Cobalt-precorrin 6 ⇌ NADP + Cobalt-precorrin 6B | cytosol | 1.3.1.54 | - | -
rxn04052: precorrin-8X methylmutase | Cobalt-precorrin 8 ⇌ Cobyrinate | cytosol | 5.4.1.2 | - | -
rxn04385: L-threonine-O-3-phosphate carboxy-lyase | H+ + L-Threonine phosphate → CO2 + (R)-1-Aminopropan-2-yl phosphate | cytosol | 4.1.1.81 | - | -